Gluconeogenesis in Aristophania vespae

Class: Carbohydrate biosynthesis. Proteins placed by automatic annotation (unreviewed entries).

Member: triose-phosphate isomerase (EC 5.3.1.1). Genes: tpiA (GT348_03560, A0A6P1NG65)
  D-glyceraldehyde 3-phosphate = dihydroxyacetone phosphate [RHEA:18585]
